Glycogen biosynthesis in Bifidobacterium callitrichidarum

Class: Glycan biosynthesis. Proteins placed by automatic annotation (unreviewed entries).

Member: glucose-1-phosphate adenylyltransferase (EC 2.7.7.27). Genes: glgC (DF196_03290, A0A2U2NBP3)
  alpha-D-glucose 1-phosphate + ATP + H(+) = ADP-alpha-D-glucose + diphosphate [RHEA:12120]
Other members. Genes: glgB (DF196_07135, A0A2U2N864)
